Organism: Paenirhodobacter hankyongi. Proteins placed by automatic annotation (unreviewed entries).

Sub-pathway: dinitrogen from nitrate
Step 2 of 4: nitrite reductase (NO-forming) (EC 1.7.2.1). Genes: nirK (DYS74_17530, A0A421BJI5)
  nitric oxide + Fe(III)-[cytochrome c] + H2O = Fe(II)-[cytochrome c] + nitrite + 2 H(+) [RHEA:15233]
Step 4 of 4: nitrous-oxide reductase (EC 1.7.2.4). Genes: nosZ (DYS74_17415, A0A421BJG5)
  N2 + 2 Fe(III)-[cytochrome c] + H2O = nitrous oxide + 2 Fe(II)-[cytochrome c] + 2 H(+) [RHEA:43108]

Pathway: nitrate reduction (denitrification) (nitrogen metabolism) in Paenirhodobacter hankyongi.
